MapMan bin: Vesicle trafficking > multi-pathway trafficking regulation > clathrin coated vesicle (CCV) machinery > TPLATE cargo co-adaptor complex > component CAP1/ECA4
Species: Oryza sativa Japonica Group
Database: MapMan bin assignment (MapMan store resource 541)
Identifier: 22.5.1.7.6
Parent bin: Vesicle trafficking > multi-pathway trafficking regulation > clathrin coated vesicle (CCV) machinery > TPLATE cargo co-adaptor complex

Genes assigned to this bin (1):
- LOC4332409 (putative clathrin assembly protein At2g25430)
